# C5-Branched dibasic acid metabolism - Oxalobacter aliiformigenes
KEGG pathway oal00660
Organism: Oxalobacter aliiformigenes (Prokaryotes > Bacteria > Betaproteobacteria > Oxalobacter)
Genes are placed on KEGG's reference pathway by orthology. The organism may not use every step.
Class: Metabolism > Carbohydrate metabolism

Isoleucine biosynthesis, pyruvate => 2-oxobutanoate (module M00535, partly present):
Step 1: Pyruvate => (R)-2-Methylmalate. Reaction R07399. No gene is listed for this step.
Step 2: (R)-2-Methylmalate <=> 2-Methylmaleate. (R)-2-Methylmalate <=> 2-Methylmaleate + H2O (R03896, EC 4.2.1.35). Catalysed by 3-isopropylmalate/(R)-2-methylmalate dehydratase large subunit: leuC (NB647_03255); 3-isopropylmalate/(R)-2-methylmalate dehydratase small subunit: leuD (NB647_03265).
Step 3: 2-Methylmaleate <=> D-erythro-3-Methylmalate. 2-Methylmaleate + H2O <=> D-erythro-3-Methylmalate (R03898, EC 4.2.1.35). Catalysed by 3-isopropylmalate/(R)-2-methylmalate dehydratase large subunit: leuC; 3-isopropylmalate/(R)-2-methylmalate dehydratase small subunit: leuD.
Step 4: D-erythro-3-Methylmalate <=> 2-Oxobutanoate. 2-Oxobutanoate + CO2 + NADH + H+ <=> D-erythro-3-Methylmalate + NAD+ (R00994, EC 1.1.1.85). Catalysed by 3-isopropylmalate dehydrogenase: leuB (NB647_03270).

Further reactions:
* Pyruvate => (S)-2-Acetolactate. (S)-2-Acetolactate + CO2 <=> 2 Pyruvate (R00226, EC 2.2.1.6). Catalysed by acetolactate synthase I/II/III large subunit: NB647_02700, NB647_09920; acetolactate synthase I/III small subunit: ilvN (NB647_09925).
* Itaconate <=> Itaconyl-CoA. ATP + Itaconate + CoA <=> ADP + Orthophosphate + Itaconyl-CoA (R02404, EC 6.2.1.5). Catalysed by succinyl-CoA synthetase alpha subunit: sucD (NB647_02325); succinyl-CoA synthetase beta subunit: sucC (NB647_02320).
